EMBL GEMs Actinobaculum suis DSM 20639: Methionine Metabolism
Organism: Actinobaculum suis DSM 20639
18 reactions and 8 genes.
The model file names no subsystems; reactions are grouped by the subsystem or pathway that their identifiers have in BiGG, VMH, KEGG or MetaCyc, so a group may be only a fragment of its pathway.

1. Homoserine O trans acetylase, EC 2.3.1.31
   Acetyl-CoA + L-Homoserine <-> CoA + O Acetyl L homoserine  (cytosol)
   Genes: WP_074663311.1 or WP_083330160.1

2. O acetylhomoserine  thiol  lyase, EC 2.5.1.49
   Hydrogen sulfide + O Acetyl L homoserine -> Acetate + H+ + L-Homocysteine  (cytosol)
   Genes: WP_074663311.1 or WP_083330032.1

3. Cystathionine beta synthase, EC 4.2.1.22
   L-Homocysteine + L-Serine -> L-Cystathionine + H2O  (cytosol)

4. Cystathionine g lyase, EC 4.4.1.1
   L-Cystathionine + H2O -> 2-Oxobutanoate + L-Cysteine + Ammonium  (cytosol)
   Genes: WP_083330032.1

5. Metb1, EC 2.5.1.48
   L-Cysteine + O Acetyl L homoserine -> Acetate + L-Cystathionine + H+  (cytosol)
   Genes: WP_083330032.1

6. Cystathionine b-lyase, EC 4.4.1.8
   L-Cystathionine + H2O -> L-Homocysteine + Ammonium + Pyruvate  (cytosol)
   Genes: WP_074663311.1 or WP_083330032.1 or WP_083330193.1

7. O-succinylhomoserine lyase (L-cysteine), EC 2.5.1.48
   L-Cysteine + O-Succinyl-L-homoserine -> L-Cystathionine + H+ + Succinate  (cytosol)
   Genes: WP_074663311.1 or WP_083330032.1

8. Homoserine O-succinyltransferase, EC 2.3.1.46
   L-Homoserine + Succinyl-CoA -> CoA + O-Succinyl-L-homoserine  (cytosol)

9. O succinylhomoserine lyase  H2S, EC 2.5.1.-, 2.5.1.48
   Hydrogen sulfide + O-Succinyl-L-homoserine -> L-Homocysteine + Succinate  (cytosol)
   Genes: WP_083330032.1

10. O-succinylhomoserine lyase (H2S), EC 2.5.1.48
   Hydrogen sulfide + O-Succinyl-L-homoserine -> H+ + L-Homocysteine + Succinate  (cytosol)
   Genes: WP_074663311.1 or WP_083330032.1

11. O succinylhomoserine lyase  elimination   reversible, EC 4.2.99.9
   H2O + O-Succinyl-L-homoserine -> 2-Oxobutanoate + H+ + Ammonium + Succinate  (cytosol)
   Genes: WP_083330032.1

12. Cytosine 5 methyltransferase, EC 2.1.1.37
   S-Adenosyl-L-methionine + Cytosine <-> S-Adenosyl-L-homocysteine + H+ + 5-Methylcytosine  (cytosol)

13. Methionine adenosyltransferase, EC 2.5.1.6
   ATP + H2O + L-Methionine -> S-Adenosyl-L-methionine + Phosphate + Diphosphate  (cytosol)
   Genes: WP_049619173.1

14. Methionine g lyase, EC 4.4.1.11
   H2O + L-Methionine -> 2-Oxobutanoate + Ammonium + Methanethiol  (cytosol)

15. Methionine oxidation (spontaneous)
   Hydrogen peroxide + L-Methionine -> H2O + L-Methionine Sulfoxide  (cytosol)
   Genes: none (spontaneous)

16. L-methionine-S-oxide reductase, EC 1.8.4.14
   L-Methionine Sulfoxide + Reduced thioredoxin -> H2O + L-Methionine + Oxidized thioredoxin  (cytosol)
   Genes: WP_074661668.1 and WP_074663374.1

17. Methionine oxidation 2 (spontaneous)
   Hydrogen peroxide + L-Methionine -> H2O + L-methionine-R-sulfoxide  (cytosol)
   Genes: none (spontaneous)

18. L-methionine-R-sulfoxide reductase, EC 1.8.4.14
   L-methionine-R-sulfoxide + Reduced thioredoxin -> H2O + L-Methionine + Oxidized thioredoxin  (cytosol)
   Genes: WP_074661065.1